EMBL GEMs Pontibacillus halophilus JSM 076056 DSM 19796: Tyrosine, Tryptophan, and Phenylalanine Metabolism
Organism: Pontibacillus halophilus JSM 076056 DSM 19796
17 reactions and 24 genes.
The model file names no subsystems; reactions are grouped by the subsystem or pathway that their identifiers have in BiGG, VMH, KEGG or MetaCyc, so a group may be only a fragment of its pathway.

1. 3-deoxy-D-arabino-heptulosonate 7-phosphate synthetase (DDPA), EC 2.5.1.54
   D-Erythrose 4-phosphate + H2O + Phosphoenolpyruvate → 2-Dehydro-3-deoxy-D-arabino-heptonate 7-phosphate + Phosphate  (cytosol)
   Genes: WP_026801725.1

2. 3-dehydroquinate synthase (DHQS), EC 4.2.3.4
   2-Dehydro-3-deoxy-D-arabino-heptonate 7-phosphate → 3-Dehydroquinate + Phosphate  (cytosol)
   Genes: WP_026799513.1 or WP_026801042.1

3. 3-dehydroquinate dehydratase, irreversible (DHQTi), EC 4.2.1.10
   3-Dehydroquinate → 3-Dehydroshikimate + H2O  (cytosol)
   Genes: WP_026801058.1

4. Shikimate dehydrogenase (SHK3Dr), EC 1.1.1.282
   3-Dehydroshikimate + H+ + Nicotinamide adenine dinucleotide phosphate - reduced ⇌ Nicotinamide adenine dinucleotide phosphate + Shikimate  (cytosol)
   Genes: WP_036769156.1

5. Shikimate kinase (SHKK), EC 2.7.1.71
   ATP + Shikimate → ADP + H+ + Shikimate 5-phosphate  (cytosol)
   Genes: WP_026801042.1

6. 3-phosphoshikimate 1-carboxyvinyltransferase (PSCVT), EC 2.5.1.19
   Phosphoenolpyruvate + Shikimate 5-phosphate ⇌ 5-O-(1-Carboxyvinyl)-3-phosphoshikimate + Phosphate  (cytosol)
   Genes: WP_026799509.1

7. Chorismate synthase (CHORS), EC 4.2.3.5
   5-O-(1-Carboxyvinyl)-3-phosphoshikimate → Chorismate + Phosphate  (cytosol)
   Genes: WP_026799514.1

8. Anthranilate synthase (ANS), EC 4.1.3.27
   Chorismate + L-Glutamine → Anthranilate + L-Glutamate + H+ + Pyruvate  (cytosol)
   Genes: WP_026800041.1 or WP_026800821.1 or (WP_026798889.1 and WP_026798895.1)

9. Anthranilate phosphoribosyltransferase (ANPRT), EC 2.4.2.18
   Anthranilate + 5-Phospho-alpha-D-ribose 1-diphosphate → Diphosphate + N-(5-Phospho-D-ribosyl)anthranilate  (cytosol)
   Genes: WP_026798894.1 or WP_026800821.1

10. Phosphoribosylanthranilate isomerase (irreversible) (PRAIi), EC 5.3.1.24
   N-(5-Phospho-D-ribosyl)anthranilate → 1-(2-Carboxyphenylamino)-1-deoxy-D-ribulose 5-phosphate  (cytosol)
   Genes: WP_026798892.1

11. Indole-3-glycerol-phosphate synthase (IGPS), EC 4.1.1.48
   1-(2-Carboxyphenylamino)-1-deoxy-D-ribulose 5-phosphate + H+ → C'-(3-Indolyl)-glycerol 3-phosphate + CO2 + H2O  (cytosol)
   Genes: WP_026798893.1

12. Tryptophan synthase (indoleglycerol phosphate) (TRPS1), EC 4.2.1.20
   C'-(3-Indolyl)-glycerol 3-phosphate + L-Serine → Glyceraldehyde 3-phosphate + H2O + L-Tryptophan  (cytosol)
   Genes: WP_036768990.1 and WP_081658114.1

13. Phenylalanine transaminase (PHETA1), EC 2.6.1.9
   2-Oxoglutarate + L-Phenylalanine ⇌ L-Glutamate + Phenylpyruvate  (cytosol)
   Genes: WP_026799511.1 or WP_026799984.1 or WP_026800457.1 or WP_026800913.1

14. Tyrosine transaminase (TYRTA), EC 2.6.1.1, 2.6.1.5, 2.6.1.57
   2-Oxoglutarate + L-Tyrosine ⇌ 3-(4-Hydroxyphenyl)pyruvate + L-Glutamate  (cytosol)
   Genes: WP_026799511.1 or WP_026799984.1 or WP_026800457.1 or WP_026800913.1

15. Chorismate mutase (CHORM), EC 5.4.99.5
   Chorismate → Prephenate  (cytosol)
   Genes: WP_026799512.1 or WP_026801725.1 or WP_026802072.1

16. Prephenate dehydrogenase (PPND), EC 1.3.1.12
   Nicotinamide adenine dinucleotide + Prephenate → 3-(4-Hydroxyphenyl)pyruvate + CO2 + Nicotinamide adenine dinucleotide - reduced  (cytosol)
   Genes: WP_026799510.1

17. Prephenate dehydratase (PPNDH), EC 4.2.1.91
   H+ + Prephenate → CO2 + H2O + Phenylpyruvate  (cytosol)
   Genes: WP_036769138.1

Genes: WP_026798894.1, WP_026800821.1, WP_026800041.1, WP_026798889.1, WP_026798895.1, WP_026799512.1, WP_026801725.1, WP_026802072.1, WP_026799514.1, WP_026799513.1, WP_026801042.1, WP_026801058.1, WP_026798893.1, WP_026799511.1, WP_026799984.1, WP_026800457.1, WP_026800913.1, WP_026799510.1, WP_036769138.1, WP_026798892.1, WP_026799509.1, WP_036769156.1, WP_036768990.1, WP_081658114.1